Aromatic amino acid biosynthesis in Beijerinckia indica sub indica ATCC 9039

Genome GCF_000019845.1 (Alphaproteobacteria); 17 of 23 orthologous groups present.

- AroG2, 3-deoxy-D-arabino-heptulosonate 7-phosphate (DAHP) synthase (COG3200; EC 2.5.1.54): BIND_RS03835 (WP_012383758.1, 462 aa)
  D-erythrose 4-phosphate + phosphoenolpyruvate + H2O = 7-phospho-2-dehydro-3-deoxy-D-arabino-heptonate + phosphate
- AroB, 3-dehydroquinate synthetase (COG0337; EC 4.2.3.4): BIND_RS20410 (WP_012383366.1, 593 aa)
  7-phospho-2-dehydro-3-deoxy-D-arabino-heptonate = 3-dehydroquinate + phosphate
- AroD, 3-dehydroquinate dehydratase (COG0710; EC 4.2.1.10): BIND_RS10745 (WP_202944748.1, 269 aa)
  3-dehydroquinate = 3-dehydroshikimate + H2O
- AroE, Shikimate 5-dehydrogenase (COG0169; EC 1.1.1.25): BIND_RS00530 (WP_012383121.1, 284 aa), BIND_RS16710 (WP_012386201.1, 272 aa), BIND_RS18160 (WP_012386477.1, 284 aa)
  shikimate + NADP(+) = 3-dehydroshikimate + NADPH + H(+)
- AroK, Shikimate kinase (COG0703; EC 2.7.1.71): BIND_RS20410 (WP_012383366.1, 593 aa)
  shikimate + ATP = 3-phosphoshikimate + ADP + H(+)
- AroA, 5-enolpyruvylshikimate-3-phosphate synthase (COG0128; EC 2.5.1.19): BIND_RS08260 (WP_012384618.1, 424 aa)
  3-phosphoshikimate + phosphoenolpyruvate = 5-O-(1-carboxyvinyl)-3-phosphoshikimate + phosphate
- AroC, Chorismate synthase (COG0082; EC 4.2.3.5): BIND_RS09450 (WP_012384849.1, 373 aa)
  5-O-(1-carboxyvinyl)-3-phosphoshikimate = chorismate + phosphate
- PheA, Chorismate mutase (COG1605; EC 5.4.99.5): BIND_RS01555 (WP_012383318.1, 291 aa)
  chorismate = prephenate
- PheA2, Prephenate dehydratase (COG0077; EC 4.2.1.51): BIND_RS17025 (WP_012386261.1, 288 aa)
  prephenate + H(+) = 3-phenylpyruvate + CO2 + H2O
- TyrA, Prephenate dehydrogenase (COG0287; EC 1.3.1.12): BIND_RS01565 (WP_012383320.1, 320 aa)
  prephenate + NAD(+) = 3-(4-hydroxyphenyl)pyruvate + CO2 + NADH
- TrpE, Anthranilate/para-aminobenzoate synthases component I (COG0147): BIND_RS05775 (WP_012384136.1, 476 aa), BIND_RS07350 (WP_012384444.1, 506 aa)
- PabA, Anthranilate/para-aminobenzoate synthase component II (glutamine amidotransferase) (COG0512): BIND_RS05780 (WP_012384137.1, 198 aa), BIND_RS07335 (WP_041777985.1, 199 aa)
- TrpD, Anthranilate phosphoribosyltransferase glycosyltransferase domain (COG0547; EC 2.4.2.18): BIND_RS07330 (WP_012384440.1, 342 aa)
  N-(5-phospho-beta-D-ribosyl)anthranilate + diphosphate = 5-phospho-alpha-D-ribose 1-diphosphate + anthranilate
- TrpF, Phosphoribosylanthranilate isomerase (COG0135; EC 5.3.1.24): BIND_RS14760 (WP_012385845.1, 222 aa)
  N-(5-phospho-beta-D-ribosyl)anthranilate = 1-(2-carboxyphenylamino)-1-deoxy-D-ribulose 5-phosphate
- TrpC, Indole-3-glycerol phosphate synthase (COG0134; EC 4.1.1.48): BIND_RS07200 (WP_012384413.1, 278 aa), BIND_RS07915 (WP_012384549.1, 280 aa)
  1-(2-carboxyphenylamino)-1-deoxy-D-ribulose 5-phosphate + H(+) = (1S,2R)-1-C-(indol-3-yl)glycerol 3-phosphate + CO2 + H2O
- TrpA, Tryptophan synthase alpha chain (COG0159; EC 4.2.1.20): BIND_RS10060 (WP_012384967.1, 277 aa)
  (1S,2R)-1-C-(indol-3-yl)glycerol 3-phosphate + L-serine = D-glyceraldehyde 3-phosphate + L-tryptophan + H2O
- TrpB, Tryptophan synthase beta chain (COG0133; EC 4.2.1.20): BIND_RS10070 (WP_012384969.1, 414 aa)
  (1S,2R)-1-C-(indol-3-yl)glycerol 3-phosphate + L-serine = D-glyceraldehyde 3-phosphate + L-tryptophan + H2O
Not found in this genome: AroGA (COG2876), AroG1 (COG0722), AroQ (COG0757), AroK2 (COG1685), AroH (COG4401), TrpB2 (COG1350)
